Protoheme biosynthesis in Streptomyces harbinensis

Class: Porphyrin-containing compound metabolism. Proteins placed by automatic annotation (unreviewed entries).

Member: coproporphyrinogen III oxidase (coproporphyrin-forming) (EC 1.3.3.15). Genes: SAMN05444716_101706 (A0A1I6PSZ6)
  coproporphyrinogen III + 3 O2 = coproporphyrin III + 3 H2O2 [RHEA:43436]
Member: coproporphyrin ferrochelatase (EC 4.99.1.9). Genes: cpfC (SAMN05444716_101786, A0A1I6PXG9)
  Fe-coproporphyrin III + 2 H(+) = coproporphyrin III + Fe(2+) [RHEA:49572]
